# Starch and sucrose metabolism - Streptomyces xanthii
KEGG pathway sxn00500
Organism: Streptomyces xanthii (Prokaryotes > Bacteria > Actinomycetota > Streptomyces)
Projected from a reference pathway through KEGG orthologs, so not all of it need apply to this organism.
Class: Metabolism > Carbohydrate metabolism

Trehalose biosynthesis, D-glucose-1P => trehalose (module M00565, partly present):
1) D-Glucose 1-phosphate => ADP-glucose. ATP + D-Glucose 1-phosphate <=> Diphosphate + ADP-glucose (R00948, EC 2.7.7.27). Catalysed by glucose-1-phosphate adenylyltransferase: glgC (IAG42_04460).
2) ADP-glucose => Amylose. Reaction R02421. No gene is listed for this step.
3) Amylose <=> Starch (R02110, EC 2.4.1.18). Catalysed by 1,4-alpha-glucan branching enzyme: glgB (IAG42_03335), glgB (IAG42_10680).
4) Starch => Maltodextrin. Starch + n H2O <=> (n+1) Maltodextrin (R11261, EC 3.2.1.68). Catalysed by isoamylase: glgX (IAG42_03305), glgX (IAG42_10580).
5) Maltodextrin <=> 1-alpha-D-[(1->4)-alpha-D-Glucosyl](n-1)-alpha-D-glucopyranoside (R01824, EC 5.4.99.15). Catalysed by (1->4)-alpha-D-glucan 1-alpha-D-glucosylmutase: treY (IAG42_07840).
6) 1-alpha-D-[(1->4)-alpha-D-Glucosyl](n-1)-alpha-D-glucopyranoside => alpha,alpha-Trehalose. 1-alpha-D-[(1->4)-alpha-D-Glucosyl](n-1)-alpha-D-glucopyranoside + H2O <=> alpha,alpha-Trehalose + Maltodextrin (R11256, EC 3.2.1.141). Catalysed by maltooligosyltrehalose trehalohydrolase: treZ (IAG42_07875).

Glycogen degradation, glycogen => glucose-6P (module M00855, partly present):
1) Starch => D-Glucose 1-phosphate. Starch + Orthophosphate <=> Amylose + D-Glucose 1-phosphate (R02111, EC 2.4.1.1). Catalysed by glycogen phosphorylase: glgP (IAG42_10635); 4-alpha-glucanotransferase: malQ (IAG42_23365).
2) D-Glucose 1-phosphate <=> D-Glucose 6-phosphate (R08639, EC 5.4.2.2). Catalysed by phosphoglucomutase: IAG42_01900.

Further reactions:
- D-Glucose 1-phosphate => UDP-glucose. UTP + D-Glucose 1-phosphate <=> Diphosphate + UDP-glucose (R00289, EC 2.7.7.9). Catalysed by UTP--glucose-1-phosphate uridylyltransferase: galU (IAG42_20405), galU (IAG42_24350).
- D-Glucose 1-phosphate => CDP-glucose. CTP + D-Glucose 1-phosphate <=> Diphosphate + CDP-glucose (R00956, EC 2.7.7.33). Catalysed by glucose-1-phosphate cytidylyltransferase: IAG42_07170.
- D-Glucose => D-Glucose 6-phosphate. ATP + D-Glucose <=> ADP + D-Glucose 6-phosphate (R00299, EC 2.7.1.2). Catalysed by glucokinase: IAG42_15965, IAG42_25985, IAG42_31765, IAG42_06755.
- D-Glucose 6-phosphate <=> D-Fructose 6-phosphate (R00771, EC 5.3.1.9). Catalysed by glucose-6-phosphate isomerase: pgi (IAG42_27230), pgi (IAG42_28610).
- UDP-glucose + D-Glucose 6-phosphate => alpha,alpha'-Trehalose 6-phosphate. UDP-glucose + alpha-D-Glucose 6-phosphate <=> UDP + alpha,alpha'-Trehalose 6-phosphate (R02737, EC 2.4.1.15). Catalysed by trehalose 6-phosphate synthase: IAG42_15945.
- alpha,alpha'-Trehalose 6-phosphate => alpha,alpha-Trehalose. alpha,alpha'-Trehalose 6-phosphate + H2O <=> alpha,alpha-Trehalose + Orthophosphate (R02778, EC 3.1.3.12). Catalysed by trehalose 6-phosphate phosphatase: otsB (IAG42_15950).
- alpha,alpha-Trehalose => alpha,alpha'-Trehalose 6-phosphate. alpha,alpha-Trehalose + Protein N(pi)-phospho-L-histidine <=> alpha,alpha'-Trehalose 6-phosphate + Protein histidine (R02780, EC 2.7.1.201). Catalysed by sugar PTS system EIIA component: IAG42_30150.
- D-Glucose 1-phosphate + ADP-glucose => alpha-Maltose 1-phosphate. ADP-glucose + D-Glucose 1-phosphate <=> ADP + alpha-Maltose 1-phosphate (R11530, EC 2.4.1.342). Catalysed by alpha-maltose-1-phosphate synthase: glgA (IAG42_04465).
- alpha-Maltose 1-phosphate => Amylose. alpha-Maltose 1-phosphate + Amylose(n) <=> Orthophosphate + Amylose(n+2) (R09994, EC 2.4.99.16). Catalysed by starch synthase (maltosyl-transferring): IAG42_03320, IAG42_10665.
- Cellobiose => D-Glucose. Cellobiose + H2O <=> 2 D-Glucose (R00306, EC 3.2.1.21). Catalysed by beta-glucosidase: IAG42_36110, IAG42_04830; beta-glucosidase: IAG42_19035, IAG42_22600, IAG42_24040.
- 6-Phospho-beta-D-glucosyl-(1,4)-D-glucose => D-Glucose 6-phosphate + D-Glucose. 6-Phospho-beta-D-glucosyl-(1,4)-D-glucose + H2O <=> D-Glucose + D-Glucose 6-phosphate (R00839, EC 3.2.1.86). Catalysed by 6-phospho-beta-glucosidase: IAG42_23290, IAG42_05670.
- Cellulose => Cellodextrin. Cellulose + H2O <=> Cellulose + Cellodextrin (R11307, EC 3.2.1.4). Catalysed by endoglucanase: IAG42_22235, IAG42_26950, IAG42_29825, IAG42_10840.
- Cellodextrin => Cellobiose + D-Glucose. Cellodextrin + (n-2) H2O <=> (n-2) D-Glucose + Cellobiose (R02887, EC 3.2.1.21). Catalysed by beta-glucosidase: IAG42_36110, IAG42_04830; beta-glucosidase: IAG42_19035, IAG42_22600, IAG42_24040.
- Cellodextrin <=> Cellobiose (R11308, EC 3.2.1.4). Catalysed by endoglucanase: IAG42_22235, IAG42_26950, IAG42_29825, IAG42_10840.
- Starch <=> Dextrin + Maltose (R02112, EC 3.2.1.1). Catalysed by alpha-amylase: IAG42_31395; maltose alpha-D-glucosyltransferase / alpha-amylase: treS (IAG42_03325), treS (IAG42_10670).
- Maltose => D-Glucose. Maltose + H2O <=> 2 D-Glucose (R00028, EC 3.2.1.20). Catalysed by alpha-glucosidase: IAG42_30130, IAG42_31390.
- Maltose <=> alpha,alpha-Trehalose (R01557, EC 5.4.99.16). Catalysed by maltose alpha-D-glucosyltransferase / alpha-amylase: treS.
- Maltose => Maltose 6'-phosphate. Protein N(pi)-phospho-L-histidine + Maltose <=> Protein histidine + Maltose 6'-phosphate (R04111, EC 2.7.1.208). Catalysed by sugar PTS system EIIA component: IAG42_30150.
- Maltose => D-Glucose + Amylose. Amylose + n D-Glucose <=> n Maltose (R05196, EC 2.4.1.25). Catalysed by 4-alpha-glucanotransferase: malQ.
- Maltose => alpha-Maltose 1-phosphate. ATP + Maltose <=> ADP + alpha-Maltose 1-phosphate (R09945, EC 2.7.1.175). Catalysed by maltokinase: IAG42_10675.
- Maltodextrin => Maltose. Maltodextrin + H2O <=> Maltose (R11262, EC 3.2.1.1). Catalysed by alpha-amylase: IAG42_31395; maltose alpha-D-glucosyltransferase / alpha-amylase: treS.
- Sucrose => D-Glucose + D-Fructose. Sucrose + H2O <=> D-Fructose + D-Glucose (R00801, EC 3.2.1.20, 3.2.1.26). Catalysed by alpha-glucosidase: IAG42_30130, IAG42_31390; beta-fructofuranosidase: IAG42_27150.
- D-Fructose => D-Fructose 6-phosphate. ATP + D-Fructose <=> ADP + D-Fructose 6-phosphate (R00760, EC 2.7.1.4). Catalysed by fructokinase: IAG42_27140.
- Sucrose => Sucrose 6-phosphate. Sucrose + Protein N(pi)-phospho-L-histidine <=> Sucrose 6-phosphate + Protein histidine (R00811, EC 2.7.1.211). Catalysed by sucrose PTS system EIIBCA or EIIBC component: IAG42_15875.
- Sucrose 6-phosphate => D-Fructose + D-Glucose 6-phosphate. Sucrose 6-phosphate + H2O <=> D-Fructose + D-Glucose 6-phosphate (R03921, EC 3.2.1.26). Catalysed by beta-fructofuranosidase: IAG42_27150.
- Levan => Levanbiose. Levan + H2O <=> Levan + Levanbiose (R10784, EC 3.2.1.64). Catalysed by levanbiose-producing levanase: IAG42_27175.
- beta-D-Glucoside => D-Glucose. beta-D-Glucoside + H2O <=> D-Glucose + ROH (R03527, EC 3.2.1.21). Catalysed by beta-glucosidase: IAG42_36110, IAG42_04830; beta-glucosidase: IAG42_19035, IAG42_22600, IAG42_24040.
